Folate Metabolism in Afifella pfennigii DSM 17143
Subsystem of EMBL GEMs Afifella pfennigii DSM 17143, a genome-scale metabolic model of Afifella pfennigii DSM 17143. It holds 14 reactions and 14 genes.
The model file names no subsystems; reactions are grouped by the subsystem or pathway that their identifiers have in BiGG, VMH, KEGG or MetaCyc, so a group may be only a fragment of its pathway.

1. Folate reductase, EC 1.5.1.3
   NADPH + Folate -> 7,8-Dihydrofolate + NADP+  (cytosol)
   Genes: WP_026379547.1

2. Glycolaldehyde dehydrogenase, EC 1.2.1.21
   Glycolaldehyde + H2O + NAD+ -> Glycolate + 2 H+ + NADH  (cytosol)
   Genes: WP_026379797.1 or WP_084175002.1

3. 2-amino-4-hydroxy-6-hydroxymethyldihydropteridine diphosphokinase
   ATP + 2 Amino 4 hydroxy 6 hydroxymethyl 7 8 dihydropteridine -> AMP + H+ + 2 Amino 4 hydroxy 6 hydroxymethyl 7 8 dihydropteridine diphosphate  (cytosol)
   Genes: WP_034490764.1

4. Dihydropteroate synthase, EC 2.5.1.15
   4-Aminobenzoate + 2 Amino 4 hydroxy 6 hydroxymethyl 7 8 dihydropteridine diphosphate -> Dihydropteroate + Diphosphate  (cytosol)
   Genes: WP_034490764.1

5. Methylenetetrahydrofolate dehydrogenase (NADP), EC 1.5.1.5
   5,10-Methylenetetrahydrofolate + NADP+ <-> 5,10-Methenyltetrahydrofolate + NADPH  (cytosol)
   Genes: WP_034492313.1

6. Methenyltetrahydrofolate cyclohydrolase, EC 3.5.4.9
   H2O + 5,10-Methenyltetrahydrofolate <-> 10-Formyltetrahydrofolate + H+  (cytosol)
   Genes: WP_026381879.1 or WP_034492313.1

7. Formyltetrahydrofolate deformylase, EC 3.5.1.10
   10-Formyltetrahydrofolate + H2O -> Formate + H+ + 5,6,7,8-Tetrahydrofolate  (cytosol)
   Genes: WP_026380693.1

8. Formate-tetrahydrofolate ligase, EC 6.3.4.3
   ATP + Formate + 5,6,7,8-Tetrahydrofolate -> 10-Formyltetrahydrofolate + ADP + Phosphate  (cytosol)
   Genes: WP_026381879.1

9. Tetrahydrofolate aminomethyltransferase, EC 2.1.2.10
   H2O + 5,10-Methenyltetrahydrofolate -> 5-Formyltetrahydrofolate + H+  (cytosol)
   Genes: WP_034491497.1

10. Aminomethyltransferase, EC 2.1.2.10
   5-Formyltetrahydrofolate + H+ -> H2O + 5,10-Methenyltetrahydrofolate  (cytosol)
   Genes: WP_026380638.1 or WP_026381374.1 or WP_026381541.1

11. 5 formethyltetrahydrofolate cyclo ligase, EC 6.3.3.2
   5-Formyltetrahydrofolate + ATP -> ADP + 5,10-Methenyltetrahydrofolate + Phosphate  (cytosol)
   Genes: WP_026381541.1

12. 5,10-methylenetetrahydrofolate reductase (NADH), EC 1.5.1.20
   2 H+ + 5,10-Methylenetetrahydrofolate + NADH -> 5-Methyltetrahydrofolate + NAD+  (cytosol)
   Genes: WP_026378970.1

13. 5,10-methylenetetrahydrofolate reductase (NADH), EC 1.5.1.20
   H+ + 5,10-Methylenetetrahydrofolate + NADH -> 5-Methyltetrahydrofolate + NAD+  (cytosol)
   Genes: WP_026378970.1

14. 5 10 methylenetetrahydrofolatereductase  NADPH, EC 1.5.1.20
   2 H+ + 5,10-Methylenetetrahydrofolate + NADPH -> 5-Methyltetrahydrofolate + NADP+  (cytosol)
   Genes: WP_026381285.1 or WP_026381737.1

Genes: WP_034490764.1, WP_026379547.1, WP_026380638.1, WP_026381374.1, WP_026381541.1, WP_026380693.1, WP_026381879.1, WP_026379797.1, WP_084175002.1, WP_034492313.1, WP_026378970.1, WP_026381285.1, WP_026381737.1, WP_034491497.1